L-cysteine biosynthesis in Teichococcus coralli

Class: Amino-acid biosynthesis. Proteins placed by automatic annotation (unreviewed entries).

Sub-pathway: L-cysteine from L-serine
Step 1 of 2: serine O-acetyltransferase (EC 2.3.1.30). Genes: cysE (E0493_08880, A0A845B8G0)
  L-serine + acetyl-CoA = O-acetyl-L-serine + CoA [RHEA:24560]
Step 2 of 2: cysteine synthase (EC 2.5.1.47). Genes: cysK (E0493_06600, A0A845BCI4)
  O-acetyl-L-serine + hydrogen sulfide = L-cysteine + acetate [RHEA:14829]
